# LEUKODYSTROPHY AND ACQUIRED MICROCEPHALY WITH OR WITHOUT DYSTONIA

Organism: Mus musculus
Source: Rat Genome Database disease ontology annotations
Evidence codes: ISO sequence orthology

Genes annotated directly (1):
- Plekhg2 (pleckstrin homology and RhoGEF domain containing G2): ISO from OMIM; ISO from ClinVar PMID:25741868

Identifier: DOID:9009169
Synonyms: LDAMD; PLEKHG2-related condition
Parent terms: is a leukodystrophy; is a microcephaly
